Organism: Glycine max
Source: PlantRegMap
Method: promoter motif matches that lie in conserved elements or pass the FunTFBS conservation filter

Targets with a functional binding site (FunTFBS) (107):
Glyma.01G060300, Glyma.01G144900, Glyma.01G169000, Glyma.02G001800, Glyma.02G015200, Glyma.02G147100, Glyma.02G244600, Glyma.02G261700, Glyma.02G287900, Glyma.03G003500, Glyma.03G029300, Glyma.03G133400, Glyma.03G216700, Glyma.04G012500, Glyma.04G024500, Glyma.04G081800, Glyma.04G106300, Glyma.04G124300, Glyma.04G141400, Glyma.05G049900, Glyma.05G064400, Glyma.05G118300, Glyma.05G133400, Glyma.05G224700, Glyma.06G012200,
Glyma.06G028400, Glyma.06G065400, Glyma.06G078400, Glyma.06G089300, Glyma.06G114000, Glyma.06G138100, Glyma.06G290200, Glyma.06G291900, Glyma.07G144700, Glyma.07G156200, Glyma.07G210600, Glyma.07G237200, Glyma.07G272900, Glyma.08G073300, Glyma.08G107100, Glyma.08G240100, Glyma.08G255200, Glyma.08G283700, Glyma.08G297400, Glyma.08G350600, Glyma.09G012600, Glyma.09G187400, Glyma.09G212100, Glyma.10G017500, Glyma.10G026800,
Glyma.10G110000, Glyma.10G151000, Glyma.10G235100, Glyma.11G074400, Glyma.11G103800, Glyma.11G139500, Glyma.11G154700, Glyma.11G187100, Glyma.12G063100, Glyma.12G114300, Glyma.12G116800, Glyma.12G180800, Glyma.12G220600, Glyma.13G030600, Glyma.13G049400, Glyma.13G091300, Glyma.13G103000, Glyma.13G215000, Glyma.13G254500, Glyma.13G287100, Glyma.13G318500, Glyma.13G339800, Glyma.13G363300, Glyma.14G056200, Glyma.14G065500,
Glyma.14G106200, Glyma.14G181800, Glyma.15G010900, Glyma.15G034600, Glyma.15G060200, Glyma.15G117200, Glyma.15G136700, Glyma.15G219200, Glyma.16G085600, Glyma.16G090500, Glyma.16G111300, Glyma.16G177300, Glyma.16G179300, Glyma.16G180800, Glyma.17G082200, Glyma.17G146200, Glyma.17G235600, Glyma.18G106800, Glyma.18G165200, Glyma.18G206600, Glyma.18G278100, Glyma.18G279500, Glyma.19G122700, Glyma.19G169700, Glyma.19G169800,
Glyma.19G170400, Glyma.19G229900, Glyma.20G077300, Glyma.20G111300, Glyma.20G127500, Glyma.20G203500, Glyma.20G237200

Targets with a motif in a conserved element (646):
Glyma.08G320400, Glyma.04G081400, Glyma.15G127700, Glyma.10G177200, Glyma.13G163500, Glyma.13G018900, Glyma.13G019000, Glyma.13G214600, Glyma.19G130400, Glyma.19G139300, Glyma.U038600, Glyma.09G210900, Glyma.17G163000, Glyma.03G008200, Glyma.06G204200, Glyma.17G094800, Glyma.08G173100, Glyma.14G069700, Glyma.06G237400, Glyma.02G250200, Glyma.04G092700, Glyma.16G062100, Glyma.15G269100, Glyma.16G076600, Glyma.03G044200,
Glyma.09G200000, Glyma.12G121000, Glyma.12G082400, Glyma.08G289300, Glyma.13G024100, Glyma.16G217900, Glyma.07G133800, Glyma.07G166600, Glyma.10G082000, Glyma.16G021400, Glyma.18G091900, Glyma.06G284900, Glyma.15G067700, Glyma.20G193700, Glyma.14G102200, Glyma.01G237100, Glyma.13G119400, Glyma.19G211700, Glyma.13G013400, Glyma.03G127800, Glyma.07G248800, Glyma.13G017500, Glyma.18G266500, Glyma.07G239700, Glyma.04G057700,
Glyma.06G114800, Glyma.07G085700, Glyma.13G240300, Glyma.06G083000, Glyma.17G203300, Glyma.09G139600, Glyma.13G292800, Glyma.10G237900, Glyma.19G076500, Glyma.16G016100, Glyma.13G017200, Glyma.18G133300, Glyma.13G228300, Glyma.13G105900, Glyma.04G149500, Glyma.13G146800, Glyma.08G301000, Glyma.09G167900, Glyma.12G186900, Glyma.13G369100, Glyma.16G095900, Glyma.09G183500, Glyma.16G189900, Glyma.04G077300, Glyma.12G099200,
Glyma.15G016300, Glyma.02G019400, Glyma.13G078300, Glyma.06G182000, Glyma.16G220600, Glyma.02G306000, Glyma.08G148800, Glyma.17G168000, Glyma.17G146100, Glyma.03G154200, Glyma.08G028800, Glyma.13G321300, Glyma.08G126800, Glyma.13G022900, Glyma.13G022800, Glyma.09G185500, Glyma.06G058400, Glyma.19G044300, Glyma.02G215300, Glyma.20G159200, Glyma.10G027000, Glyma.11G093200, Glyma.03G193300, Glyma.13G023400, Glyma.07G021300,
Glyma.02G303000, Glyma.13G018000, Glyma.14G183800, Glyma.11G060300, Glyma.13G016500, Glyma.14G007000, Glyma.17G153400, Glyma.13G106800, Glyma.14G056800, Glyma.12G042800, Glyma.10G159400, Glyma.11G065000, Glyma.13G067900, Glyma.02G150200, Glyma.16G141500, Glyma.08G060400, Glyma.11G061000, Glyma.20G196600, Glyma.07G217400, Glyma.02G166400, Glyma.06G142500, Glyma.04G097100, Glyma.17G081300, Glyma.17G201600, Glyma.17G010500,
Glyma.06G182800, Glyma.19G163600, Glyma.04G034400, Glyma.01G168900, Glyma.17G134500, Glyma.07G092700, Glyma.04G210200, Glyma.05G049300, Glyma.11G008300, Glyma.13G015900, Glyma.16G068700, Glyma.12G052000, Glyma.07G215200, Glyma.09G161700, Glyma.01G084900, Glyma.19G015500, Glyma.15G108700, Glyma.13G019200, Glyma.05G074200, Glyma.01G168200, Glyma.01G153300, Glyma.16G217700, Glyma.02G051900, Glyma.19G148700, Glyma.13G370700,
Glyma.19G262200, Glyma.12G212500, Glyma.18G290500, Glyma.13G145700, Glyma.02G297800, Glyma.18G094500, Glyma.05G031900, Glyma.02G056600, Glyma.15G051000, Glyma.15G261300, Glyma.09G079600, Glyma.07G026900, Glyma.13G016600, Glyma.05G237500, Glyma.02G251200, Glyma.05G150200, Glyma.18G219100, Glyma.13G020500, Glyma.17G048600, Glyma.02G078600, Glyma.15G254400, Glyma.15G165900, Glyma.16G109300, Glyma.13G117000, Glyma.13G110900,
Glyma.10G224800, Glyma.09G015900, Glyma.13G018500, Glyma.13G019300, Glyma.17G093500, Glyma.03G017200, Glyma.06G237200, Glyma.13G022200, Glyma.15G103700, Glyma.19G097400, Glyma.02G103800, Glyma.01G180900, Glyma.13G360100, Glyma.13G014800, Glyma.17G199500, Glyma.18G142500, Glyma.15G117000, Glyma.02G309400, Glyma.18G124500, Glyma.13G031500, Glyma.17G143600, Glyma.06G008800, Glyma.16G097900, Glyma.09G109700, Glyma.13G017600,
Glyma.09G252600, Glyma.13G024200, Glyma.13G023100, Glyma.10G245000, Glyma.14G065900, Glyma.10G097800, Glyma.18G212800, Glyma.05G070700, Glyma.08G053800, Glyma.11G181300, Glyma.02G216600, Glyma.09G231400, Glyma.09G193400, Glyma.18G123400, Glyma.13G023500, Glyma.16G035100, Glyma.13G016800, Glyma.17G109900, Glyma.02G058800, Glyma.14G066400, Glyma.06G131300, Glyma.20G017400, Glyma.08G247300, Glyma.13G255200, Glyma.19G224200,
Glyma.08G202200, Glyma.17G097800, Glyma.14G143000, Glyma.07G031700, Glyma.05G212100, Glyma.19G232400, Glyma.08G329300, Glyma.08G359500, Glyma.11G212900, Glyma.13G014000, Glyma.19G182100, Glyma.14G015900, Glyma.20G158900, Glyma.15G050100, Glyma.U034200, Glyma.15G107700, Glyma.20G162500, Glyma.13G357300, Glyma.05G009900, Glyma.18G043700, Glyma.02G080700, Glyma.13G017000, Glyma.10G146600, Glyma.18G258800, Glyma.13G022600,
Glyma.07G064700, Glyma.13G020600, Glyma.08G006500, Glyma.09G007000, Glyma.18G148600, Glyma.20G200100, Glyma.08G335900, Glyma.13G240100, Glyma.18G061100, Glyma.07G045900, Glyma.13G017100, Glyma.03G145500, Glyma.03G017100, Glyma.06G171400, Glyma.10G126600, Glyma.13G129600, Glyma.13G022400, Glyma.18G030400, Glyma.01G152400, Glyma.06G059600, Glyma.12G054900, Glyma.08G143500, Glyma.10G199600, Glyma.03G078800, Glyma.20G093700,
Glyma.16G031300, Glyma.11G170300, Glyma.20G239100, Glyma.01G170700, Glyma.15G232200, Glyma.14G219900, Glyma.08G258700, Glyma.13G012100, Glyma.01G210700, Glyma.09G168300, Glyma.13G021100, Glyma.06G177800, Glyma.05G053900, Glyma.07G087100, Glyma.06G046300, Glyma.13G015400, Glyma.08G290800, Glyma.18G117100, Glyma.03G224400, Glyma.07G016900, Glyma.06G018700, Glyma.04G238000, Glyma.20G156700, Glyma.20G103400, Glyma.07G201300,
Glyma.05G171600, Glyma.07G207600, Glyma.15G048600, Glyma.04G166200, Glyma.13G299200, Glyma.12G051900, Glyma.07G048500, Glyma.14G149100, Glyma.07G108900, Glyma.08G308600, Glyma.20G184500, Glyma.15G084200, Glyma.04G010500, Glyma.20G216100, Glyma.14G172300, Glyma.08G220500, Glyma.03G084300, Glyma.04G217500, Glyma.13G021000, Glyma.01G127500, Glyma.12G005200, Glyma.13G304400, Glyma.12G002000, Glyma.14G010000, Glyma.18G002200,
Glyma.18G006700, Glyma.19G238000, Glyma.17G236000, Glyma.09G258400, Glyma.11G071900, Glyma.04G228300, Glyma.05G235500, Glyma.02G009100, Glyma.13G358700, Glyma.11G058700, Glyma.01G010200, Glyma.04G137600, Glyma.02G262500, Glyma.02G036500, Glyma.13G014400, Glyma.02G303800, Glyma.02G067600, Glyma.18G037000, Glyma.20G230600, Glyma.15G074000, Glyma.16G108500, Glyma.15G126900, Glyma.11G221000, Glyma.04G018400, Glyma.04G074500,
Glyma.09G049000, Glyma.08G173700, Glyma.06G201500, Glyma.13G018400, Glyma.06G047900, Glyma.03G243800, Glyma.13G018300, Glyma.08G214000, Glyma.16G100100, Glyma.08G043000, Glyma.13G015300, Glyma.16G139400, Glyma.09G123600, Glyma.15G078600, Glyma.15G052800, Glyma.13G019600, Glyma.05G063600, Glyma.06G142900, Glyma.16G161500, Glyma.13G237700, Glyma.06G305300, Glyma.13G050300, Glyma.06G127200, Glyma.13G021400, Glyma.15G224600,
Glyma.15G098700, Glyma.12G033900, Glyma.06G125900, Glyma.13G017400, Glyma.06G243500, Glyma.19G044700, Glyma.03G226900, Glyma.08G319000, Glyma.05G058600, Glyma.11G142200, Glyma.17G098900, Glyma.18G275600, Glyma.14G008300, Glyma.13G020700, Glyma.02G048700, Glyma.13G015200, Glyma.07G270900, Glyma.13G015800, Glyma.10G015400, Glyma.10G123900, Glyma.01G237200, Glyma.10G178900, Glyma.14G188600, Glyma.13G094500, Glyma.16G072100,
Glyma.02G094400, Glyma.05G096800, Glyma.04G054600, Glyma.10G222200, Glyma.18G046800, Glyma.12G129800, Glyma.10G125000, Glyma.20G037100, Glyma.13G023000, Glyma.08G214500, Glyma.16G132100, Glyma.20G149600, Glyma.11G117100, Glyma.13G018800, Glyma.06G314300, Glyma.15G002900, Glyma.12G004400, Glyma.12G004500, Glyma.13G019500, Glyma.14G106900, Glyma.02G131300, Glyma.19G016100, Glyma.07G122500, Glyma.07G021700, Glyma.09G189800,
Glyma.02G239600, Glyma.09G191200, Glyma.12G133200, Glyma.15G047400, Glyma.07G032400, Glyma.20G107000, Glyma.11G243400, Glyma.03G234800, Glyma.13G344000, Glyma.06G150400, Glyma.04G164200, Glyma.11G204200, Glyma.13G018600, Glyma.15G259700, Glyma.07G190100, Glyma.06G083100, Glyma.17G073300, Glyma.18G071000, Glyma.02G145300, Glyma.13G014900, Glyma.08G031500, Glyma.13G346100, Glyma.13G328300, Glyma.07G080300, Glyma.06G264500,
Glyma.19G223800, Glyma.17G036500, Glyma.16G075400, Glyma.13G019800, Glyma.13G018200, Glyma.06G036900, Glyma.10G275400, Glyma.10G009800, Glyma.12G208400, Glyma.08G259300, Glyma.06G105700, Glyma.15G237600, Glyma.02G055600, Glyma.05G233500, Glyma.19G013000, Glyma.18G263000, Glyma.09G182600, Glyma.17G090900, Glyma.16G140000, Glyma.13G017800, Glyma.02G214300, Glyma.03G137000, Glyma.14G222300, Glyma.19G014900, Glyma.09G088300,
Glyma.16G030200, Glyma.02G046700, Glyma.10G032600, Glyma.04G202900, Glyma.01G234600, Glyma.13G022300, Glyma.16G116400, Glyma.19G156700, Glyma.15G186500, Glyma.14G055200, Glyma.09G004400, Glyma.06G275600, Glyma.17G136300, Glyma.08G284600, Glyma.01G187600, Glyma.07G056500, Glyma.13G021300, Glyma.04G183400, Glyma.01G015500, Glyma.04G145000, Glyma.13G069900, Glyma.17G131200, Glyma.14G154200, Glyma.08G042700, Glyma.05G183100,
Glyma.04G045600, Glyma.09G114200, Glyma.13G214500, Glyma.13G017700, Glyma.09G232100, Glyma.08G265900, Glyma.20G093600, Glyma.12G204300, Glyma.20G064500, Glyma.19G006500, Glyma.11G171400, Glyma.11G115000, Glyma.14G222800, Glyma.10G087200, Glyma.11G079700, Glyma.18G076100, Glyma.08G298500, Glyma.16G145300, Glyma.13G013200, Glyma.07G217600, Glyma.06G001000, Glyma.15G037300, Glyma.12G202500, Glyma.15G212000, Glyma.03G240700,
Glyma.08G140900, Glyma.04G161600, Glyma.09G086500, Glyma.09G218600, Glyma.08G280600, Glyma.12G179300, Glyma.05G064300, Glyma.11G054600, Glyma.14G090700, Glyma.11G098700, Glyma.10G058900, Glyma.13G017900, Glyma.07G093700, Glyma.19G088000, Glyma.17G131900, Glyma.19G000200, Glyma.12G130000, Glyma.18G175300, Glyma.18G234300, Glyma.06G005100, Glyma.18G108100, Glyma.20G180800, Glyma.04G222800, Glyma.15G121700, Glyma.17G051300,
Glyma.17G258900, Glyma.16G129600, Glyma.06G190300, Glyma.14G163700, Glyma.12G122100, Glyma.04G104600, Glyma.02G051200, Glyma.04G174400, Glyma.13G012000, Glyma.12G056500, Glyma.04G005300, Glyma.03G105800, Glyma.18G036400, Glyma.04G247900, Glyma.15G154300, Glyma.04G251700, Glyma.13G019100, Glyma.13G014300, Glyma.07G126800, Glyma.13G015100, Glyma.03G195000, Glyma.16G095600, Glyma.01G180400, Glyma.04G226700, Glyma.09G219000,
Glyma.07G082100, Glyma.14G214500, Glyma.20G007500, Glyma.20G171300, Glyma.15G099000, Glyma.13G371400, Glyma.07G219200, Glyma.01G145600, Glyma.17G053000, Glyma.13G195300, Glyma.09G021400, Glyma.10G179100, Glyma.13G020200, Glyma.02G228100, Glyma.17G168300, Glyma.11G075100, Glyma.15G115800, Glyma.10G014700, Glyma.04G172300, Glyma.04G209700, Glyma.13G040200, Glyma.05G234500, Glyma.07G089400, Glyma.15G015300, Glyma.18G145600,
Glyma.10G023300, Glyma.13G016000, Glyma.13G209100, Glyma.04G042000, Glyma.14G051200, Glyma.15G253700, Glyma.13G097700, Glyma.18G240100, Glyma.15G028200, Glyma.13G013300, Glyma.18G297100, Glyma.19G194700, Glyma.16G018400, Glyma.10G196500, Glyma.09G006900, Glyma.12G216000, Glyma.09G012400, Glyma.13G019700, Glyma.12G135000, Glyma.13G186000, Glyma.13G209200, Glyma.07G028800, Glyma.19G109400, Glyma.11G045700, Glyma.03G263100,
Glyma.07G062200, Glyma.01G215800, Glyma.13G016900, Glyma.18G251800, Glyma.10G187000, Glyma.15G166600, Glyma.12G056600, Glyma.13G016200, Glyma.02G150700, Glyma.05G000300, Glyma.05G231600, Glyma.19G049300, Glyma.17G238700, Glyma.11G026600, Glyma.02G159400, Glyma.17G025500, Glyma.14G015800, Glyma.07G078300, Glyma.11G088400, Glyma.17G053500, Glyma.08G042000

Regulon: Glyma.20G088600 targets
